L-leucine biosynthesis in Pseudorhodoplanes sinuspersici

Class: Amino-acid biosynthesis. Proteins placed by automatic annotation (unreviewed entries).

Sub-pathway: L-leucine from 3-methyl-2-oxobutanoate
Step 1 of 4: 2-isopropylmalate synthase (EC 2.3.3.13). Genes: leuA (CAK95_14785, A0A1W7A034)
  3-methyl-2-oxobutanoate + acetyl-CoA + H2O = (2S)-2-isopropylmalate + CoA + H(+) [RHEA:21524]
Step 2 of 4: 3-isopropylmalate dehydratase (EC 4.2.1.33). Genes: leuC (CAK95_07665, A0A1W6ZNM8), leuD (CAK95_07705, A0A1W6ZP09)
  (2R,3S)-3-isopropylmalate = (2S)-2-isopropylmalate [RHEA:32287]
Step 3 of 4: 3-isopropylmalate dehydrogenase (EC 1.1.1.85). Genes: leuB (CAK95_07775, A0A1W6ZNQ2)
  (2R,3S)-3-isopropylmalate + NAD(+) = 4-methyl-2-oxopentanoate + CO2 + NADH [RHEA:32271]
Step 4 of 4: branched-chain-amino-acid transaminase (EC 2.6.1.42). Genes: ilvE (CAK95_01650, A0A1W6ZKH6)
  L-leucine + 2-oxoglutarate = 4-methyl-2-oxopentanoate + L-glutamate [RHEA:18321]
  L-isoleucine + 2-oxoglutarate = (S)-3-methyl-2-oxopentanoate + L-glutamate [RHEA:24801]
  L-valine + 2-oxoglutarate = 3-methyl-2-oxobutanoate + L-glutamate [RHEA:24813]
